Amino sugar and nucleotide sugar metabolism in Macrococcoides caseolyticum JCSC5402
Subsystem of KBase model GCF_000010585.1, a genome-scale metabolic model of Macrococcoides caseolyticum JCSC5402. It holds 10 reactions and 10 genes.
The model file names no subsystems; reactions are grouped by the subsystem or pathway that their identifiers have in BiGG, VMH, KEGG or MetaCyc, so a group may be only a fragment of its pathway.

- NADP + UDP-MurNAc <-> NADPH + H+ + UDP-N-acetylglucosamine enolpyruvate in the cytosol. UDP-N-acetylmuramate:NADP+ oxidoreductase (EC 1.1.1.158, 1.3.1.98), encoded by MCCL_RS02620. KEGG R03192.
- UDP-N-acetylglucosamine + Phosphoenolpyruvate <-> Phosphate + UDP-N-acetylglucosamine enolpyruvate in the cytosol. Phosphoenolpyruvate:UDP-N-acetyl-D-glucosamine 1-carboxyvinyl-transferase (EC 2.5.1.7), encoded by MCCL_RS09995 and MCCL_RS09870. KEGG R00660.
- H2O + Chitobiose -> 2 N-Acetyl-D-glucosamine in the cytosol. chitobiose N-acetylglucosaminohydrolase (EC 3.2.1.52), encoded by MCCL_RS07155. KEGG R00022.
- Acetyl-CoA + D-Glucosamine1-phosphate -> CoA + H+ + N-Acetyl-D-glucosamine1-phosphate in the cytosol. Acetyl-CoA:D-glucosamine-1-phosphate N-acetyltransferase (EC 2.3.1.157), encoded by MCCL_RS10690. KEGG R05332.
- UTP + N-Acetyl-D-glucosamine1-phosphate <-> PPi + UDP-N-acetylglucosamine in the cytosol. UTP:N-acetyl-alpha-D-glucosamine-1-phosphate uridylyltransferase (EC 2.7.7.23), encoded by MCCL_RS10690 or MCCL_RS01650. KEGG R00416.
- H2O + UDP-N-acetylglucosamine -> UDP + N-Acetyl-D-mannosamine in the cytosol. UDP-N-acetyl-D-glucosamine 2-epimerase (EC 3.2.1.183, 5.1.3.14), encoded by MCCL_RS09925. KEGG R00414.
- UDP-N-acetylglucosamine <-> UDP-N-acetyl-D-galactosamine in the cytosol. UDP-N-acetyl-D-glucosamine 4-epimerase (EC 5.1.3.2, 5.1.3.7), encoded by MCCL_RS03560. KEGG R00418.
- UDP-N-acetylglucosamine <-> UDP-N-acetyl-D-mannosamine in the cytosol. UDP-N-acetyl-D-glucosamine 2-epimerase (EC 5.1.3.14), encoded by MCCL_RS09925. KEGG R00420.
- H2O + 2 NAD + UDP-N-acetyl-D-mannosamine <-> 2 NADH + 3 H+ + UDP-N-acetyl-D-mannosaminouronate in the cytosol. UDP-N-acetyl-D-mannosamine:NAD+ 1-oxidoreductase (EC 1.1.1.-, 1.1.1.336), encoded by MCCL_RS03570. KEGG R03317.
- D-Glucosamine1-phosphate <-> D-Glucosamine phosphate in the cytosol. D-Glucosamine 1-phosphate 1,6-phosphomutase (EC 5.4.2.10), encoded by MCCL_RS01775. KEGG R02060.

Genes: MCCL_RS09925, MCCL_RS03560, MCCL_RS03570, MCCL_RS02620, MCCL_RS09995, MCCL_RS09870, MCCL_RS07155, MCCL_RS10690, MCCL_RS01775, MCCL_RS01650